# TMEM126A
Organism: Homo sapiens
Evidence: text mining, prediction, high-throughput screens or automatic expansion of pathway diagrams; not curated as such by hand
Identifier: Q9H061
Protein name: Transmembrane protein 126A

Text-mined or predicted regulation:
Transcription factors without a cited paper, each regulates transcription of TMEM126A: EGR1, ETS1, TFAP2C [PAZAR, DoRothEA confidence D]; KMT2B, PAX6 [ReMap, DoRothEA confidence D]